A KEGG organism pathway
Organism: Exiguobacterium sibiricum (Prokaryotes > Bacteria > Bacilli > Exiguobacterium)
The steps and any description are KEGG's general ones. This genome's genes are matched to them by orthology.

## Genes
- Exig_2091: single-stranded-DNA-specific exonuclease RecJ [K07462; EC 3.1.-.-]
- Exig_3037: single-strand binding protein [K03111]
- Exig_0004: DNA replication and repair protein RecF [K03629]
- Exig_0826: DNA repair protein RecO [K03584]
- Exig_0020: recombination protein RecR [K06187]
- Exig_1026: recA protein [K03553]
- Exig_2202: DNA polymerase I [K02335; EC 2.7.7.7]
- Exig_2098: Holliday junction DNA helicase RuvA [K03550]
- Exig_2097: Holliday junction DNA helicase RuvB [K03551; EC 5.6.2.4]
- Exig_1912: ATP-dependent DNA helicase RecG [K03655; EC 5.6.2.4]
- Exig_2075: helicase, RecD/TraA family [K03581; EC 3.1.11.5]
- Exig_2216: DNA polymerase III, alpha subunit [K02337; EC 2.7.7.7]
- Exig_1842: DNA polymerase III, alpha subunit [K03763; EC 2.7.7.7]
- Exig_0002: DNA polymerase III, beta subunit [K02338; EC 2.7.7.7]
- Exig_0018: DNA polymerase III, subunits gamma and tau [K02343; EC 2.7.7.7]
- Exig_0774: DNA polymerase III, delta subunit [K02340; EC 2.7.7.7]
- Exig_0025: DNA-directed DNA polymerase [K02341; EC 2.7.7.7]
- Exig_2847: Exonuclease RNase T and DNA polymerase III [K02342; EC 2.7.7.7]
- Exig_1927: primosomal protein N' [K04066; EC 5.6.2.4]

Name of this pathway: Homologous recombination - Exiguobacterium sibiricum
KEGG pathway esi03440
Class: Genetic Information Processing > Replication and repair
